Nitrate reduction (denitrification) in Capnocytophaga leadbetteri

Class: Nitrogen metabolism. Proteins placed by automatic annotation (unreviewed entries).

Sub-pathway: dinitrogen from nitrate
Step 2 of 4: nitrite reductase (NO-forming) (EC 1.7.2.1). Genes: nirK (CGC53_00800, A0A250FAD8)
  nitric oxide + Fe(III)-[cytochrome c] + H2O = Fe(II)-[cytochrome c] + nitrite + 2 H(+) [RHEA:15233]
